Organism: Streptomyces carminius. Proteins placed by automatic annotation (unreviewed entries).

Sub-pathway: 1-deoxy-D-xylulose 5-phosphate from D-glyceraldehyde 3-phosphate and pyruvate
Step 1 of 1: 1-deoxy-D-xylulose-5-phosphate synthase (EC 2.2.1.7). Genes: dxs (CUT44_32160, A0A2M8LPK3)
  D-glyceraldehyde 3-phosphate + pyruvate + H(+) = 1-deoxy-D-xylulose 5-phosphate + CO2 [RHEA:12605]

Pathway: 1-deoxy-D-xylulose 5-phosphate biosynthesis (metabolic intermediate biosynthesis) in Streptomyces carminius.
